# Glycerophospholipid metabolism - Corynebacterium hindlerae
KEGG pathway chin00564
Organism: Corynebacterium hindlerae (Prokaryotes > Bacteria > Actinomycetota > Corynebacterium)
Genes are placed on KEGG's reference pathway by orthology. The organism may not use every step.
Class: Metabolism > Lipid metabolism

[Reactions]
Phosphatidate => CDP-diacylglycerol. CTP + Phosphatidate <=> Diphosphate + CDP-diacylglycerol (R01799, EC 2.7.7.41). Catalysed by phosphatidate cytidylyltransferase: J5O04_06790.
sn-Glycero-3-phosphocholine => sn-Glycerol 3-phosphate + Choline. sn-Glycero-3-phosphocholine + H2O <=> Choline + sn-Glycerol 3-phosphate (R01030, EC 3.1.4.46). Catalysed by glycerophosphoryl diester phosphodiesterase: J5O04_02420.
sn-Glycerol 3-phosphate <=> Glycerone phosphate. sn-Glycerol 3-phosphate + NAD+ <=> Glycerone phosphate + NADH + H+ (R00842, EC 1.1.1.94). Catalysed by glycerol-3-phosphate dehydrogenase (NAD(P)+): J5O04_08960.
1-Acyl-sn-glycerol 3-phosphate => Phosphatidate. Phosphatidate + CoA <=> 1-Acyl-sn-glycerol 3-phosphate + Acyl-CoA (R02241, EC 2.3.1.51). Catalysed by 1-acyl-sn-glycerol-3-phosphate acyltransferase: J5O04_09860.
sn-Glycerol 3-phosphate <=> Glycerone phosphate. sn-Glycerol 3-phosphate + NADP+ <=> Glycerone phosphate + NADPH + H+ (R00844, EC 1.1.1.94). Catalysed by glycerol-3-phosphate dehydrogenase (NAD(P)+): J5O04_08960.
sn-Glycero-3-phosphoethanolamine => Ethanolamine + sn-Glycerol 3-phosphate. sn-Glycero-3-phosphoethanolamine + H2O <=> Ethanolamine + sn-Glycerol 3-phosphate (R01470, EC 3.1.4.46). Catalysed by glycerophosphoryl diester phosphodiesterase: J5O04_02420.
CDP-diacylglycerol => Phosphatidylglycerophosphate. CDP-diacylglycerol + sn-Glycerol 3-phosphate <=> CMP + Phosphatidylglycerophosphate (R01801, EC 2.7.8.5). Catalysed by CDP-diacylglycerol---glycerol-3-phosphate 3-phosphatidyltransferase: pgsA (J5O04_07090).
Phosphatidylglycerol => Cardiolipin. 2 Phosphatidylglycerol <=> Cardiolipin + Glycerol (R07390, EC 2.7.8.-). Catalysed by cardiolipin synthase A/B: cls (J5O04_12375).
